MapMan bin: Lipid metabolism > fatty acid metabolism > fatty acid transport > peroxisomal fatty acid transporter (PXA1)
Species: Arabidopsis thaliana
Database: MapMan bin assignment (MapMan store resource 532)
Identifier: 5.1.8.2
Parent bin: Lipid metabolism > fatty acid metabolism > fatty acid transport

Genes assigned to this bin (1):
- ABCD1 (peroxisomal ABC transporter 1)
